Pathway: Riboflavin metabolism - Aquitalea magnusonii
KEGG pathway amah00740
Organism: Aquitalea magnusonii (Prokaryotes > Bacteria > Betaproteobacteria > Aquitalea)
Projected from a reference pathway through KEGG orthologs, so not all of it need apply to this organism.
Class: Metabolism > Metabolism of cofactors and vitamins

## Riboflavin biosynthesis, plants and bacteria, GTP => riboflavin/FMN/FAD (module M00125, partly present)
Step 1: GTP => 2,5-Diamino-6-(5-phospho-D-ribosylamino)pyrimidin-4(3H)-one. GTP + 4 H2O <=> Formate + 2,5-Diamino-6-(5-phospho-D-ribosylamino)pyrimidin-4(3H)-one + 2 Orthophosphate (R00425, EC 3.5.4.25). Catalysed by GTP cyclohydrolase II: DLM_0755; 3,4-dihydroxy 2-butanone 4-phosphate synthase / GTP cyclohydrolase II: DLM_2002.
Step 2: 2,5-Diamino-6-(5-phospho-D-ribosylamino)pyrimidin-4(3H)-one => 5-Amino-6-(5'-phosphoribosylamino)uracil. 2,5-Diamino-6-(5-phospho-D-ribosylamino)pyrimidin-4(3H)-one + H2O <=> 5-Amino-6-(5'-phosphoribosylamino)uracil + Ammonia (R03459, EC 3.5.4.26). Catalysed by diaminohydroxyphosphoribosylaminopyrimidine deaminase / 5-amino-6-(5-phosphoribosylamino)uracil reductase: DLM_0462.
Step 3: 5-Amino-6-(5'-phosphoribosylamino)uracil => 5-Amino-6-(5'-phospho-D-ribitylamino)uracil. 5-Amino-6-(5'-phospho-D-ribitylamino)uracil + NADP+ <=> 5-Amino-6-(5'-phosphoribosylamino)uracil + NADPH + H+ (R03458, EC 1.1.1.193). Catalysed by diaminohydroxyphosphoribosylaminopyrimidine deaminase / 5-amino-6-(5-phosphoribosylamino)uracil reductase: DLM_0462.
Step 4: 5-Amino-6-(5'-phospho-D-ribitylamino)uracil => 5-Amino-6-(1-D-ribitylamino)uracil. Reaction R07280. No gene is listed for this step.
Step 5: New starting compound: D-Ribulose 5-phosphate => L-3,4-Dihydroxybutan-2-one 4-phosphate. D-Ribulose 5-phosphate <=> L-3,4-Dihydroxybutan-2-one 4-phosphate + Formate (R07281, EC 4.1.99.12). Catalysed by 3,4-dihydroxy 2-butanone 4-phosphate synthase: DLM_4354, DLM_1528; 3,4-dihydroxy 2-butanone 4-phosphate synthase / GTP cyclohydrolase II: DLM_2002.
Step 6: 5-Amino-6-(1-D-ribitylamino)uracil + L-3,4-Dihydroxybutan-2-one 4-phosphate => 6,7-Dimethyl-8-(D-ribityl)lumazine. 5-Amino-6-(1-D-ribitylamino)uracil + L-3,4-Dihydroxybutan-2-one 4-phosphate <=> 6,7-Dimethyl-8-(D-ribityl)lumazine + 2 H2O + Orthophosphate (R04457, EC 2.5.1.78). Catalysed by 6,7-dimethyl-8-ribityllumazine synthase: DLM_2001.
Step 7: 6,7-Dimethyl-8-(D-ribityl)lumazine => Riboflavin. 2 6,7-Dimethyl-8-(D-ribityl)lumazine <=> Riboflavin + 5-Amino-6-(1-D-ribitylamino)uracil (R00066, EC 2.5.1.9). Catalysed by riboflavin synthase: DLM_2003.
Step 8: Riboflavin => FMN. ATP + Riboflavin <=> ADP + FMN (R00549, EC 2.7.1.26). Catalysed by riboflavin kinase / FMN adenylyltransferase: DLM_3061.
Step 9: FMN => FAD. ATP + FMN <=> Diphosphate + FAD (R00161, EC 2.7.7.2). Catalysed by riboflavin kinase / FMN adenylyltransferase: DLM_3061.

## Further reactions
- FMN => Reduced FMN. Reduced FMN + NAD+ <=> FMN + NADH + H+ (R05705, EC 1.5.1.36, 1.5.1.39). Catalysed by FMN reductase [NAD(P)H]: DLM_2982; 4-hydroxyphenylacetate 3-hydroxylase, reductase component: DLM_0605.
- Reduced FMN => Dimethylbenzimidazole. Reduced FMN + Oxygen <=> Dimethylbenzimidazole + D-Erythrose 4-phosphate + H2O (R09083, EC 1.13.11.79). Catalysed by 5,6-dimethylbenzimidazole synthase: DLM_2228.
- Dimethylallyl phosphate + Reduced FMN => Prenylated FMNH2. Dimethylallyl phosphate + Reduced FMN <=> Prenylated FMNH2 + Orthophosphate (R11225, EC 2.5.1.129). Catalysed by flavin prenyltransferase: DLM_0250.
- FMN => Reduced FMN. Reduced FMN + NADP+ <=> FMN + NADPH + H+ (R05706, EC 1.5.1.38, 1.5.1.39). Catalysed by FMN reductase: DLM_2039, DLM_1545; FMN reductase [NAD(P)H]: DLM_2982.
- Riboflavin => Reduced riboflavin. Reduced riboflavin + NAD+ <=> Riboflavin + NADH + H+ (R09750, EC 1.5.1.36). Catalysed by 4-hydroxyphenylacetate 3-hydroxylase, reductase component: DLM_0605.
- FAD => FADH2. FADH2 + NAD+ <=> FAD + NADH + H+ (R09748, EC 1.5.1.36). Catalysed by 4-hydroxyphenylacetate 3-hydroxylase, reductase component: DLM_0605.
- Dimethylallyl diphosphate => Dimethylallyl phosphate. Dimethylallyl diphosphate + H2O <=> Dimethylallyl phosphate + Orthophosphate (R12896, EC 3.6.1.-). Catalysed by ADP-ribose diphosphatase: DLM_0714.
